# Photosynthesis > photophosphorylation > photosystem II > photosynthetic acclimation > non-photochemical quenching (NPQ) > qE/qZ-type quenching > regulatory protein (FLAP1)

Organism: Trifolium pratense
Source: MapMan bin assignment (PLAZA 5.0)

Genes assigned to this bin (3):
- TPR.G5466
- TPR.G6975
- TPR.G37432

Identifier: 1.1.1.5.3.1.4
Parent bin: Photosynthesis > photophosphorylation > photosystem II > photosynthetic acclimation > non-photochemical quenching (NPQ) > qE/qZ-type quenching
